Riboflavin biosynthesis in Teichococcus deserti

Class: Cofactor biosynthesis. Proteins placed by automatic annotation (unreviewed entries).

Sub-pathway: 2-hydroxy-3-oxobutyl phosphate from D-ribulose 5-phosphate
Step 1 of 1: 3,4-dihydroxy-2-butanone-4-phosphate synthase (EC 4.1.99.12). Genes: ribB (BKE38_18275, A0A1V2GZ10)
  D-ribulose 5-phosphate = (2S)-2-hydroxy-3-oxobutyl phosphate + formate + H(+) [RHEA:18457]

Sub-pathway: 5-amino-6-(D-ribitylamino)uracil from GTP
Step 1 of 4: GTP cyclohydrolase II (EC 3.5.4.25). Genes: ribA (BKE38_25965, A0A1V2GW55)
  GTP + 4 H2O = 2,5-diamino-6-hydroxy-4-(5-phosphoribosylamino)-pyrimidine + formate + 2 phosphate + 3 H(+) [RHEA:23704]
Step 2 of 4: diaminohydroxyphosphoribosylaminopyrimidine deaminase (EC 3.5.4.26); 5-amino-6-(5-phosphoribosylamino)uracil reductase (EC 1.1.1.193). Genes: BKE38_18285 (A0A1V2H092)
  2,5-diamino-6-hydroxy-4-(5-phosphoribosylamino)-pyrimidine + H2O + H(+) = 5-amino-6-(5-phospho-D-ribosylamino)uracil + NH4(+) [RHEA:21868]
  5-amino-6-(5-phospho-D-ribitylamino)uracil + NADP(+) = 5-amino-6-(5-phospho-D-ribosylamino)uracil + NADPH + H(+) [RHEA:17845]

Sub-pathway: riboflavin from 2-hydroxy-3-oxobutyl phosphate and 5-amino-6-(D-ribitylamino)uracil
Step 1 of 2: 6,7-dimethyl-8-ribityllumazine synthase (EC 2.5.1.78). Genes: ribH (BKE38_29095, A0A1V2GTG5), ribH (BKE38_18270, A0A1V2GYY6)
  (2S)-2-hydroxy-3-oxobutyl phosphate + 5-amino-6-(D-ribitylamino)uracil = 6,7-dimethyl-8-(1-D-ribityl)lumazine + phosphate + 2 H2O + H(+) [RHEA:26152]

Not placed at a step:
Other members. Genes: BKE38_24305 (A0A1V2GVU3)
